One subsystem of AGORA2 Enterococcus pallens ATCC BAA 351, a genome-scale metabolic model of Enterococcus pallens ATCC BAA 351, version 2.01: 19 reactions and 30 genes.

1. 1,4-beta-D-Glucan glucohydrolase, EC 3.2.1.21
   cellobiose + Water → 2 D-glucose  (cytosol)
   Genes: I588_RS12135 or I588_RS19960 or I588_RS11635 or I588_RS19475 or I588_RS19625 or I588_RS08990 or I588_RS18050 or I588_RS03280 or I588_RS12885 or I588_RS15670 or I588_RS16650 or I588_RS01615 or I588_RS09005

2. beta-glucosidase (methyl-alpha-D-glucoside), EC 3.2.1.21
   Water + alpha-Methyl-D-glucoside ⇌ D-glucose + methanol  (cytosol)
   Genes: I588_RS03280 or I588_RS12885 or I588_RS15670 or I588_RS16650 or I588_RS01615 or I588_RS09005 or I588_RS12135 or I588_RS19960 or I588_RS11635 or I588_RS19475 or I588_RS19625 or I588_RS08990 or I588_RS18050

3. beta-glucosidase, EC 3.2.1.21
   Water + beta-Methylglucoside ⇌ D-glucose + methanol  (cytosol)
   Genes: I588_RS19960 or I588_RS12135 or I588_RS11635 or I588_RS19475 or I588_RS19625 or I588_RS08990 or I588_RS18050 or I588_RS03280 or I588_RS12885 or I588_RS15670 or I588_RS16650 or I588_RS01615 or I588_RS09005

4. Maltose phosphorylase, EC 2.4.1.8
   Maltose + hydrogenphosphate ⇌ beta D-Glucose 1-phosphate + D-glucose  (cytosol)
   Genes: I588_RS06690 and I588_RS06690

5. alpha,alpha-Trehalose:orthophosphate beta-D-glucosyltransferase, EC 2.4.1.64
   hydrogenphosphate + Trehalose ⇌ beta D-Glucose 1-phosphate + D-glucose  (cytosol)
   Genes: I588_RS06690 and I588_RS06690

6. Maltodextrin glucosidase (dextrin), EC 3.2.1.20
   Dextrin + 5 Water → 6 D-glucose  (cytosol)
   Genes: I588_RS24890

7. beta-fructofuranosidase, EC 3.2.1.26
   Water + Sucrose 6-phosphate → D-Fructose + D-Glucose 6-phosphate  (cytosol)
   Genes: I588_RS09210 or I588_RS19620 or I588_RS03795 or I588_RS06155

8. glycogen synthase (ADPGlc), EC 2.4.1.21
   ADP alpha-D-glucoside(2-) → ADP + Glycogen + proton  (cytosol)
   Genes: I588_RS13745

9. glycogen phosphorylase
   Glycogen + hydrogenphosphate → D-Glucose 1-phosphate  (cytosol)
   Genes: I588_RS13740

10. Isomaltose 6-alpha-D-glucanohydrolase, EC 3.2.1.10
   Water + Isomaltose, Brachiose → 2 D-glucose  (cytosol)
   Genes: I588_RS24890

11. maltose-6-phosphate hydrolase, EC 3.2.1.122
   Water + Maltose 6-phosphate → D-Glucose 6-phosphate + D-glucose  (cytosol)
   Genes: I588_RS05545 or I588_RS19575 or I588_RS03025

12. Maltodextrin glucosidase (maltoheptaose), EC 3.2.1.1
   Water + maltoheptaose → D-glucose + Maltohexaose  (cytosol)
   Genes: I588_RS24890

13. Maltodextrin glucosidase (maltohexaose), EC 3.2.1.1
   Water + Maltohexaose → D-glucose + maltopentaose  (cytosol)
   Genes: I588_RS24890

14. Maltodextrin glucosidase (maltopentaose), EC 3.2.1.1
   Water + maltopentaose → D-glucose + Maltotetraose  (cytosol)
   Genes: I588_RS24890

15. Maltodextrin glucosidase (maltotetraose), EC 3.2.1.1
   Water + Maltotetraose → D-glucose + maltotriose  (cytosol)
   Genes: I588_RS24890

16. Maltodextrin Glucosidase (Maltotriose), EC 3.2.1.20
   Water + maltotriose → D-glucose + Maltose  (cytosol)
   Genes: I588_RS24890

17. Alpha-Glucosidase, EC 3.2.1.20
   Water + Maltose → 2 D-glucose  (cytosol)
   Genes: I588_RS24890 or I588_RS08680

18. maltose O-acetyltransferase, EC 2.3.1.79
   Acetyl-CoA + Maltose ⇌ Acetyl-maltose + Coenzyme A  (cytosol)
   Genes: I588_RS11445 or I588_RS04020 or I588_RS04010

19. trehalose-6-phosphate hydrolase, EC 3.2.1.93
   Water + alpha,alpha-Trehalose 6-phosphate → D-Glucose 6-phosphate + D-glucose  (cytosol)
   Genes: I588_RS01460 or I588_RS04795

Genes: I588_RS12135, I588_RS19960, I588_RS11635, I588_RS19475, I588_RS19625, I588_RS08990, I588_RS18050, I588_RS03280, I588_RS12885, I588_RS15670, I588_RS16650, I588_RS01615, I588_RS09005, I588_RS24890, I588_RS09210, I588_RS19620, I588_RS03795, I588_RS06155, I588_RS13740, I588_RS13745, I588_RS08680, I588_RS05545, I588_RS19575, I588_RS03025, I588_RS11445, I588_RS04020, I588_RS04010, I588_RS06690, I588_RS01460, I588_RS04795

Subsystem: Starch and sucrose metabolism